Lipid metabolism > lipid degradation > phospholipase activities > phospholipase A2 activities > phospholipase A2 (sPLA2)
Amborella trichopoda, MapMan bin assignment (PLAZA 5.0)

Identifier: 5.7.2.2.1
Parent bin: Lipid metabolism > lipid degradation > phospholipase activities > phospholipase A2 activities

Genes assigned to this bin (2):
- ATR0564G112
- ATR0789G151
